Fatty acid biosynthesis in Rhinolophus ferrumequinum

Class: Lipid metabolism. Proteins placed by automatic annotation (unreviewed entries).

Member: 3-hydroxyacyl-[acyl-carrier-protein] dehydratase (EC 4.2.1.59); 3-oxoacyl-[acyl-carrier-protein] reductase (EC 1.1.1.100); beta-ketoacyl-[acyl-carrier-protein] synthase I (EC 2.3.1.41); [acyl-carrier-protein] S-malonyltransferase (EC 2.3.1.39); enoyl-[acyl-carrier-protein] reductase (NADPH, Re-specific) (EC 1.3.1.39); enoyl-[acyl-carrier-protein] reductase (EC 1.3.1.104); oleoyl-[acyl-carrier-protein] hydrolase (EC 3.1.2.14); [acyl-carrier-protein] S-acetyltransferase (EC 2.3.1.38). Genes: FASN (A0A671EAG0)
  a (3R)-hydroxyacyl-[ACP] = a (2E)-enoyl-[ACP] + H2O [RHEA:13097]
  (3R)-hydroxydecanoyl-[ACP] = (2E)-decenoyl-[ACP] + H2O [RHEA:41860]
  a (3R)-hydroxyacyl-[ACP] + NADP(+) = a 3-oxoacyl-[ACP] + NADPH + H(+) [RHEA:17397]
  a fatty acyl-[ACP] + malonyl-[ACP] + H(+) = a 3-oxoacyl-[ACP] + holo-[ACP] + CO2 [RHEA:22836]
  holo-[ACP] + malonyl-CoA = malonyl-[ACP] + CoA [RHEA:41792]
  dodecanoyl-[ACP] + malonyl-[ACP] + H(+) = 3-oxotetradecanoyl-[ACP] + holo-[ACP] + CO2 [RHEA:41884]
  hexanoyl-[ACP] + malonyl-[ACP] + H(+) = 3-oxooctanoyl-[ACP] + holo-[ACP] + CO2 [RHEA:41836]
  octanoyl-[ACP] + malonyl-[ACP] + H(+) = 3-oxodecanoyl-[ACP] + holo-[ACP] + CO2 [RHEA:41852]
  decanoyl-[ACP] + malonyl-[ACP] + H(+) = 3-oxododecanoyl-[ACP] + holo-[ACP] + CO2 [RHEA:41868]
  tetradecanoyl-[ACP] + malonyl-[ACP] + H(+) = 3-oxohexadecanoyl-[ACP] + holo-[ACP] + CO2 [RHEA:41900]
  butanoyl-[ACP] + malonyl-[ACP] + H(+) = 3-oxohexanoyl-[ACP] + holo-[ACP] + CO2 [RHEA:41820]
  a 2,3-saturated acyl-[ACP] + NADP(+) = a (2E)-enoyl-[ACP] + NADPH + H(+) [RHEA:22564]
  (3R)-hydroxyhexadecanoyl-[ACP] = (2E)-hexadecenoyl-[ACP] + H2O [RHEA:41908]
  3-oxohexadecanoyl-[ACP] + NADPH + H(+) = (3R)-hydroxyhexadecanoyl-[ACP] + NADP(+) [RHEA:41904]
  3-oxooctanoyl-[ACP] + NADPH + H(+) = (3R)-hydroxyoctanoyl-[ACP] + NADP(+) [RHEA:41840]
  (3R)-hydroxydodecanoyl-[ACP] = (2E)-dodecenoyl-[ACP] + H2O [RHEA:41876]
  (3R)-hydroxyoctanoyl-[ACP] = (2E)-octenoyl-[ACP] + H2O [RHEA:41844]
  (2E)-butenoyl-[ACP] + NADPH + H(+) = butanoyl-[ACP] + NADP(+) [RHEA:41812]
  (3R)-hydroxytetradecanoyl-[ACP] = (2E)-tetradecenoyl-[ACP] + H2O [RHEA:41892]
  3-oxobutanoyl-[ACP] + NADPH + H(+) = (3R)-hydroxybutanoyl-[ACP] + NADP(+) [RHEA:41804]
  (3R)-hydroxybutanoyl-[ACP] = (2E)-butenoyl-[ACP] + H2O [RHEA:41808]
  3-oxohexanoyl-[ACP] + NADPH + H(+) = (3R)-hydroxyhexanoyl-[ACP] + NADP(+) [RHEA:41824]
  hexadecanoyl-[ACP] + malonyl-[ACP] + H(+) = 3-oxooctadecanoyl-[ACP] + holo-[ACP] + CO2 [RHEA:41916]
  (3R)-hydroxyhexanoyl-[ACP] = (2E)-hexenoyl-[ACP] + H2O [RHEA:41828]
  3-oxodecanoyl-[ACP] + NADPH + H(+) = (3R)-hydroxydecanoyl-[ACP] + NADP(+) [RHEA:41856]
  (2E)-octadecenoyl-[ACP] + NADPH + H(+) = octadecanoyl-[ACP] + NADP(+) [RHEA:41928]
  acetyl-[ACP] + malonyl-[ACP] + H(+) = 3-oxobutanoyl-[ACP] + holo-[ACP] + CO2 [RHEA:41800]
  3-oxotetradecanoyl-[ACP] + NADPH + H(+) = (3R)-hydroxytetradecanoyl-[ACP] + NADP(+) [RHEA:41888]
  3-oxododecanoyl-[ACP] + NADPH + H(+) = (3R)-hydroxydodecanoyl-[ACP] + NADP(+) [RHEA:41872]
  (2E)-tetradecenoyl-[ACP] + NADPH + H(+) = tetradecanoyl-[ACP] + NADP(+) [RHEA:41896]
  (2E)-decenoyl-[ACP] + NADPH + H(+) = decanoyl-[ACP] + NADP(+) [RHEA:41864]
  (2E)-dodecenoyl-[ACP] + NADPH + H(+) = dodecanoyl-[ACP] + NADP(+) [RHEA:41880]
  (2E)-octenoyl-[ACP] + NADPH + H(+) = octanoyl-[ACP] + NADP(+) [RHEA:41848]
  (3R)-hydroxyoctadecanoyl-[ACP] = (2E)-octadecenoyl-[ACP] + H2O [RHEA:41924]
  tetradecanoyl-[ACP] + H2O = tetradecanoate + holo-[ACP] + H(+) [RHEA:30123]
  holo-[ACP] + acetyl-CoA = acetyl-[ACP] + CoA [RHEA:41788]
  (2E)-hexenoyl-[ACP] + NADPH + H(+) = hexanoyl-[ACP] + NADP(+) [RHEA:41832]
  (2E)-hexadecenoyl-[ACP] + NADPH + H(+) = hexadecanoyl-[ACP] + NADP(+) [RHEA:41912]
  hexadecanoyl-[ACP] + H2O = hexadecanoate + holo-[ACP] + H(+) [RHEA:41932]
  3-oxooctadecanoyl-[ACP] + NADPH + H(+) = (3R)-hydroxyoctadecanoyl-[ACP] + NADP(+) [RHEA:41920]
Member: beta-ketoacyl-[acyl-carrier-protein] synthase I (EC 2.3.1.41). Genes: OXSM (A0A671ENN5)
  a fatty acyl-[ACP] + malonyl-[ACP] + H(+) = a 3-oxoacyl-[ACP] + holo-[ACP] + CO2 [RHEA:22836]
  octanoyl-[ACP] + malonyl-[ACP] + H(+) = 3-oxodecanoyl-[ACP] + holo-[ACP] + CO2 [RHEA:41852]
  hexanoyl-[ACP] + malonyl-[ACP] + H(+) = 3-oxooctanoyl-[ACP] + holo-[ACP] + CO2 [RHEA:41836]
  decanoyl-[ACP] + malonyl-[ACP] + H(+) = 3-oxododecanoyl-[ACP] + holo-[ACP] + CO2 [RHEA:41868]
  dodecanoyl-[ACP] + malonyl-[ACP] + H(+) = 3-oxotetradecanoyl-[ACP] + holo-[ACP] + CO2 [RHEA:41884]
  tetradecanoyl-[ACP] + malonyl-[ACP] + H(+) = 3-oxohexadecanoyl-[ACP] + holo-[ACP] + CO2 [RHEA:41900]
  butanoyl-[ACP] + malonyl-[ACP] + H(+) = 3-oxohexanoyl-[ACP] + holo-[ACP] + CO2 [RHEA:41820]
Member: very-long-chain 3-oxoacyl-CoA synthase (EC 2.3.1.199). Genes: ELOVL1 (A0A671EEN7), ELOVL7 (A0A671FGL1), ELOVL4 (A0A671FKD5)
  a very-long-chain acyl-CoA + malonyl-CoA + H(+) = a very-long-chain 3-oxoacyl-CoA + CO2 + CoA [RHEA:32727]
Member: very-long-chain 3-oxoacyl-CoA synthase (EC 2.3.1.199). Genes: ELOVL6 (A0A671E0V7)
  a very-long-chain acyl-CoA + malonyl-CoA + H(+) = a very-long-chain 3-oxoacyl-CoA + CO2 + CoA [RHEA:32727]
  hexadecanoyl-CoA + malonyl-CoA + H(+) = 3-oxooctadecanoyl-CoA + CO2 + CoA [RHEA:35315]
  (9Z,12Z)-octadecadienoyl-CoA + malonyl-CoA + H(+) = (11Z,14Z)-3-oxoicosa-11,14-dienoyl-CoA + CO2 + CoA [RHEA:36503]
  (9Z,12Z,15Z)-octadecatrienoyl-CoA + malonyl-CoA + H(+) = (11Z,14Z,17Z)-3-oxoeicosatrienoyl-CoA + CO2 + CoA [RHEA:36523]
  (9Z)-octadecenoyl-CoA + malonyl-CoA + H(+) = 3-oxo-(11Z)-eicosenoyl-CoA + CO2 + CoA [RHEA:36511]
  (9Z)-hexadecenoyl-CoA + malonyl-CoA + H(+) = 3-oxo-(11Z)-octadecenoyl-CoA + CO2 + CoA [RHEA:39675]
  tetradecanoyl-CoA + malonyl-CoA + H(+) = 3-oxohexadecanoyl-CoA + CO2 + CoA [RHEA:39167]
  dodecanoyl-CoA + malonyl-CoA + H(+) = 3-oxotetradecanoyl-CoA + CO2 + CoA [RHEA:60140]
Member: [acyl-carrier-protein] S-malonyltransferase (EC 2.3.1.39). Genes: MCAT (A0A671FBZ7)
  holo-[ACP] + malonyl-CoA = malonyl-[ACP] + CoA [RHEA:41792]
Member: very-long-chain (3R)-3-hydroxyacyl-CoA dehydratase (EC 4.2.1.134). Genes: HACD3 (A0A671E0H8), HACD2 (A0A671E6D5), HACD4 (A0A671EF12), HACD1 (A0A671G318)
  a very-long-chain (3R)-3-hydroxyacyl-CoA = a very-long-chain (2E)-enoyl-CoA + H2O [RHEA:45812]
  (3R)-hydroxyhexadecanoyl-CoA = (2E)-hexadecenoyl-CoA + H2O [RHEA:39159]
